Fructose and mannose metabolism - Scheffersomyces stipitis
KEGG pathway pic00051
Organism: Scheffersomyces stipitis (Eukaryotes > Fungi > Ascomycetes > Pichiomycetes)
The steps and any description are KEGG's general ones. This genome's genes are matched to them by orthology.
Class: Metabolism > Carbohydrate metabolism

GDP-Man biosynthesis, Man => GDP-Man (module M01015, complete in this genome):
Step 1: D-Mannose => D-Mannose 6-phosphate. ATP + D-Mannose <=> ADP + D-Mannose 6-phosphate (R01326, EC 2.7.1.1). Catalysed by hexokinase: NAG5 (PICST_32526), GLK1 (PICST_73701), HXK1 (PICST_85453).
Step 2: D-Mannose 6-phosphate <=> D-Mannose 1-phosphate (R01818, EC 5.4.2.8). Catalysed by phosphomannomutase: PMM1 (PICST_77262).
Step 3: D-Mannose 1-phosphate => GDP-mannose. GTP + D-Mannose 1-phosphate <=> Diphosphate + GDP-mannose (R00885, EC 2.7.7.13). Catalysed by mannose-1-phosphate guanylyltransferase: MPG2 (PICST_53940), MPG1 (PICST_74665).

Further reactions:
- D-Fructose 6-phosphate <=> D-Mannose 6-phosphate. D-Mannose 6-phosphate <=> D-Fructose 6-phosphate (R00772, EC 5.3.1.8). Catalysed by mannose-6-phosphate isomerase: PMI1 (PICST_72090).
- D-Fructose => D-Fructose 6-phosphate. ATP + D-Fructose <=> ADP + D-Fructose 6-phosphate (R00760, EC 2.7.1.1). Catalysed by hexokinase: NAG5, GLK1, HXK1.
- D-Fructose 6-phosphate => D-Fructose 1,6-bisphosphate. ATP + D-Fructose 6-phosphate <=> ADP + D-Fructose 1,6-bisphosphate (R00756, EC 2.7.1.11). Catalysed by 6-phosphofructokinase 1: PFK2 (PICST_66973), PFK1 (PICST_70563).
- D-Fructose 1,6-bisphosphate => D-Fructose 6-phosphate. D-Fructose 1,6-bisphosphate + H2O <=> D-Fructose 6-phosphate + Orthophosphate (R00762, EC 3.1.3.11). Catalysed by fructose-1,6-bisphosphatase I: FBP1 (PICST_51462).
- D-Fructose 1,6-bisphosphate <=> D-Glyceraldehyde 3-phosphate. D-Fructose 1,6-bisphosphate <=> Glycerone phosphate + D-Glyceraldehyde 3-phosphate (R01068, EC 4.1.2.13). Catalysed by fructose-bisphosphate aldolase, class II: FBA1 (PICST_85951).
- D-Glyceraldehyde 3-phosphate <=> Glycerone phosphate (R01015, EC 5.3.1.1). Catalysed by triosephosphate isomerase (TIM): TPI1 (PICST_91105).
- D-Fructose 6-phosphate => beta-D-Fructose 2,6-bisphosphate. ATP + D-Fructose 6-phosphate <=> ADP + beta-D-Fructose 2,6-bisphosphate (R13202, EC 2.7.1.105). Catalysed by 6-phosphofructo-2-kinase: PFK26 (PICST_66347), FRK26.1 (PICST_85029).
- beta-D-Fructose 2,6-bisphosphate => D-Fructose 6-phosphate. beta-D-Fructose 2,6-bisphosphate + H2O <=> D-Fructose 6-phosphate + Orthophosphate (R00763, EC 3.1.3.46). Catalysed by 6-phosphofructo-2-kinase / fructose-2,6-biphosphatase 2: FBP26 (PICST_68318); 6-phosphofructo-2-kinase / fructose-2,6-biphosphatase 4: FRK26.2 (PICST_57978).
- D-Fructose 1-phosphate <=> Glycerone phosphate + D-Glyceraldehyde (R02568, EC 4.1.2.13). Catalysed by fructose-bisphosphate aldolase, class II: FBA1.
- D-Glyceraldehyde => D-Glyceraldehyde 3-phosphate. ATP + D-Glyceraldehyde <=> ADP + D-Glyceraldehyde 3-phosphate (R01059, EC 2.7.1.28). Catalysed by triose/dihydroxyacetone kinase / FAD-AMP lyase (cyclizing): DAK1.1 (PICST_31117), DAK2 (PICST_57462).
- L-Rhamnofuranose => L-Rhamnono-1,4-lactone. L-Rhamnofuranose + NAD+ <=> L-Rhamnono-1,4-lactone + NADH + H+ (R03942, EC 1.1.1.173). Catalysed by L-rhamnose 1-dehydrogenase: DHG2 (PICST_50944).
- L-Rhamnono-1,4-lactone => L-Rhamnonate. L-Rhamnono-1,4-lactone + H2O <=> L-Rhamnonate (R03772, EC 3.1.1.65). Catalysed by L-rhamnono-1,4-lactonase: PICST_63908.
- L-Rhamnonate => 2-Dehydro-3-deoxy-L-rhamnonate. L-Rhamnonate <=> 2-Dehydro-3-deoxy-L-rhamnonate + H2O (R03774, EC 4.2.1.90). Catalysed by L-rhamnonate dehydratase: PICST_50672.
- 2-Dehydro-3-deoxy-L-rhamnonate => (S)-Lactaldehyde. 2-Dehydro-3-deoxy-L-rhamnonate <=> (S)-Lactaldehyde + Pyruvate (R02261, EC 4.1.2.53). Catalysed by 2-keto-3-deoxy-L-rhamnonate aldolase: PICST_57832, PICST_64442.
- D-Allose 6-phosphate <=> D-Allulose 6-phosphate (R09030, EC 5.3.1.6). Catalysed by ribose 5-phosphate isomerase B: RPI1 (PICST_57049).
- L-Sorbose => D-Sorbitol. D-Sorbitol + NADP+ <=> L-Sorbose + NADPH + H+ (R07346, EC 1.1.1.289). Catalysed by sorbose reductase: SOU1 (PICST_38255).
- L-Rhamnose => L-Rhamnono-1,4-lactone. L-Rhamnose + NADP+ <=> L-Rhamnono-1,4-lactone + NADPH + H+ (R10788, EC 1.1.1.377, 1.1.1.378). Catalysed by L-rhamnose 1-dehydrogenase: DHG2.
- L-Rhamnose => L-Rhamnono-1,4-lactone. L-Rhamnose + NAD+ <=> L-Rhamnono-1,4-lactone + NADH + H+ (R10995, EC 1.1.1.378). Catalysed by L-rhamnose 1-dehydrogenase: DHG2.

Modules complete in this genome:
- GDP-Man biosynthesis, Man => GDP-Man (M01015)
- GDP-Man biosynthesis, Fru-6P => GDP-Man (M01000)
